Type II secretion/Type IV pili in Roseicitreum antarcticum ZS2-28

Genome GCF_014681765.1 (Alphaproteobacteria); 1 of 27 orthologous groups present.

- PilF, Type IV pilus assembly pilotin PilF, contains TPR repeats (COG3063): H9529_RS06640 (WP_223814320.1, 155 aa)
Not found in this genome: EpsS (COG6003), FimT (COG4970), GspC (COG3031), GspD (COG1450), GspE (COG2804), GspF (COG1459), GspL (COG4972), GspM (COG3166), GspN (COG6001), GspO (COG1989), GspO (COG2165), GspS (COG6002), ComE (COG4796), PulJ (COG4795), PilO (COG3167), FimV (COG3170), PilA (COG4969), PilE (COG4968), PilJ (COG6004), PilT (COG2805), PilV (COG4967), PilW (COG4966), PilX (COG4726), PilY1 (COG3419), PilX2 (COG6006), PilY2 (COG6005)
